Organism: Xylanimonas cellulosilytica DSM 15894, genome GCF_000024965.1 (Actinomycetota); 8 of 11 orthologous groups of one pathway present.

- Cdd, Cytidine deaminase (COG0295; EC 3.5.4.5): XCEL_RS04980 (WP_012877771.1, 138 aa)
- Upp, Uracil phosphoribosyltransferase (COG0035; EC 2.4.2.9): XCEL_RS01050 (WP_012876991.1, 211 aa)
- PyrR, Uracil phosphoribosyltransferase (COG2065; EC 2.4.2.9): XCEL_RS08570 (WP_012878472.1, 195 aa)
- Udk, Uridine kinase (COG0572; EC 2.7.1.48): XCEL_RS01710 (WP_148220640.1, 223 aa), XCEL_RS01895 (WP_245534424.1, 218 aa), XCEL_RS06700 (WP_012878107.1, 203 aa)
- DeoA, Thymidine phosphorylase (COG0213; EC 2.4.2.4): XCEL_RS04985 (WP_012877772.1, 432 aa)
- NrdB, Ribonucleotide reductase beta subunit (COG0208; EC 1.17.4.1): XCEL_RS12265 (WP_012879193.1, 326 aa)
- NrdA, Ribonucleotide reductase alpha subunit (COG0209; EC 1.17.4.1): XCEL_RS12270 (WP_281041891.1, 731 aa)
- Tdk, Thymidine kinase (COG1435; EC 2.7.1.21): XCEL_RS09705 (WP_012878690.1, 215 aa), XCEL_RS11390 (WP_012879025.1, 196 aa)
Not found in this genome: SsnA (COG0402), Udp (COG2820), URH1 (COG1957)

Pathway or system: Pyrimidine salvage.
